# Lipoic acid metabolism - Conexivisphaera calida
KEGG pathway ccai00785
Organism: Conexivisphaera calida (Prokaryotes > Archaea > Nitrososphaerota > Conexivisphaera)
Derived from the reference map by orthology, which does not show that the pathway is active here.
Class: Metabolism > Metabolism of cofactors and vitamins

[Reactions]
* Enzyme N6-(dihydrolipoyl)lysine <=> Enzyme N6-(lipoyl)lysine. Enzyme N6-(dihydrolipoyl)lysine + NAD+ <=> Enzyme N6-(lipoyl)lysine + NADH + H+ (R07618, EC 1.8.1.4). Catalysed by dihydrolipoyl dehydrogenase: NAS2_0193.
* Dihydrolipoylprotein <=> Lipoylprotein. Dihydrolipoylprotein + NAD+ <=> Lipoylprotein + NADH + H+ (R03815, EC 1.8.1.4). Catalysed by dihydrolipoyl dehydrogenase: NAS2_0193.

[Modules complete in this genome]
* Pyruvate oxidation, pyruvate => acetyl-CoA (M00307)
